# Nicotinate and nicotinamide metabolism - Rhincodon typus (whale shark)
KEGG pathway rtp00760
Organism: Rhincodon typus (whale shark) (Eukaryotes > Animals > other Vertebrates > Cartilaginous fishes)
Genes are placed on KEGG's reference pathway by orthology. The organism may not use every step.
Class: Metabolism > Metabolism of cofactors and vitamins

NAD biosynthesis, aspartate => quinolinate => NAD (module M00115, partly present)
1) L-Aspartate => Iminoaspartate. L-Aspartate + NAD+ <=> Iminoaspartate + NADH + H+ (R07410, EC 1.4.1.21). Catalysed by aspartate dehydrogenase: aspdh (109912393). Alternatively: L-Aspartate + NADP+ <=> Iminoaspartate + NADPH + H+ (R07407, EC 1.4.1.21). Catalysed by aspartate dehydrogenase: aspdh.
2) Iminoaspartate => Quinolinate. Reaction R04292. No gene is listed for this step.
3) Quinolinate => Nicotinate D-ribonucleotide. Reaction R03348. No gene is listed for this step.
4) Nicotinate D-ribonucleotide <=> Deamino-NAD+. ATP + Nicotinate D-ribonucleotide <=> Diphosphate + Deamino-NAD+ (R03005, EC 2.7.7.1, 2.7.7.18). Catalysed by nicotinamide mononucleotide adenylyltransferase: nmnat2 (109911145), nmnat3 (109912966), nmnat1 (109915314).
5) Deamino-NAD+ => NAD+. ATP + Deamino-NAD+ + L-Glutamine + H2O <=> AMP + Diphosphate + NAD+ + L-Glutamate (R00257, EC 6.3.5.1). Catalysed by NAD+ synthase (glutamine-hydrolysing): nadsyn1 (109910733).

Further reactions
  Nicotinate D-ribonucleotide => Nicotinate D-ribonucleoside. Nicotinate D-ribonucleotide + H2O <=> Nicotinate D-ribonucleoside + Orthophosphate (R03346, EC 3.1.3.5). Catalysed by 5'-nucleotidase: 109915379, 109917191, 109920523, 109925366, 109927690; 5'-nucleotidase: nt5e (109919227).
  Nicotinate D-ribonucleoside <=> Nicotinate. Nicotinate D-ribonucleoside + Orthophosphate <=> Nicotinate + alpha-D-Ribose 1-phosphate + H+ (R02295, EC 2.4.2.1). Catalysed by purine-nucleoside phosphorylase: pnp6 (109913451), pnp4a (109916733).
  Nicotinate D-ribonucleoside => Nicotinate D-ribonucleotide. Nicotinate D-ribonucleotide + ADP <=> Nicotinate D-ribonucleoside + ATP (R03347, EC 2.7.1.173). Catalysed by nicotinamide/nicotinate riboside kinase: 109911406, 109928631.
  Deamino-NAD+ => Nicotinate D-ribonucleotide. Deamino-NAD+ + H2O <=> AMP + Nicotinate D-ribonucleotide (R03004, EC 3.6.1.22, 3.6.1.9). Catalysed by ectonucleotide pyrophosphatase/phosphodiesterase family member 1/3: 109919650, 109933524; NAD+ diphosphatase: 109918092, nudt13 (109936852).
  NAD+ => Nicotinamide. NAD+ + H2O <=> Nicotinamide + ADP-ribose (R00102, EC 3.2.2.6). Catalysed by ADP-ribosyl cyclase 1: 109917306; ADP-ribosyl cyclase 2: 109917325; NAD(+) hydrolase SARM1: sarm1 (109921265).
  Nicotinamide => 1-Methylnicotinamide. S-Adenosyl-L-methionine + Nicotinamide + H+ <=> S-Adenosyl-L-homocysteine + 1-Methylnicotinamide (R01269, EC 2.1.1.1). Catalysed by nicotinamide N-methyltransferase: 109914452.
  1-Methylnicotinamide => N1-Methyl-4-pyridone-5-carboxamide. 1-Methylnicotinamide + Oxygen + H2O <=> N1-Methyl-4-pyridone-5-carboxamide + Hydrogen peroxide + H+ (R04085, EC 1.2.3.1). Catalysed by aldehyde oxidase: 109935677.
  1-Methylnicotinamide => N1-Methyl-2-pyridone-5-carboxamide. 1-Methylnicotinamide + Oxygen + H2O <=> N1-Methyl-2-pyridone-5-carboxamide + Hydrogen peroxide + H+ (R08408, EC 1.2.3.1). Catalysed by aldehyde oxidase: 109935677.
  NAD+ => Nicotinamide D-ribonucleotide. NAD+ + H2O <=> AMP + Nicotinamide D-ribonucleotide (R00103, EC 3.6.1.22, 3.6.1.9). Catalysed by ectonucleotide pyrophosphatase/phosphodiesterase family member 1/3: 109919650, 109933524; NAD+ diphosphatase: 109918092, nudt13.
  Nicotinamide D-ribonucleotide <=> NAD+. ATP + Nicotinamide D-ribonucleotide <=> Diphosphate + NAD+ (R00137, EC 2.7.7.1, 2.7.7.18). Catalysed by nicotinamide mononucleotide adenylyltransferase: nmnat2, nmnat3, nmnat1.
  NAD+ => NADP+. ATP + NAD+ <=> ADP + NADP+ (R00104, EC 2.7.1.23). Catalysed by NAD+ kinase: 109912937, 109935743.
  NADP+ => Nicotinamide. NADP+ + Nicotinate <=> Nicotinamide + Nicotinic acid adenine dinucleotide phosphate (R00119, EC 2.4.99.20). Catalysed by ADP-ribosyl cyclase 1: 109917306; ADP-ribosyl cyclase 2: 109917325.
  NAD+ => Nicotinamide. NAD+ + Histone N6-acetyl-L-lysine + H2O <=> Nicotinamide + Histone-L-lysine + O-Acetyl-ADP-ribose + H+ (R10633, EC 2.3.1.286). Catalysed by NAD-dependent protein deacetylase sirtuin 1: sirt1 (109912079); NAD-dependent protein deacetylase sirtuin 3: sirt3 (109928812); NAD-dependent protein deacetylase/lipoamidase sirtuin 4: sirt4 (109928127); NAD-dependent protein deacetylase sirtuin 5: sirt5 (109925697); NAD-dependent protein deacetylase sirtuin 6: sirt6 (109911768); NAD-dependent protein deacetylase sirtuin 7: sirt7 (109913423).
  NAD+ => Nicotinamide. NAD+ + Protein N6-acetyl-L-lysine + H2O <=> Nicotinamide + Protein lysine + O-Acetyl-ADP-ribose + H+ (R10634, EC 2.3.1.286). Catalysed by NAD-dependent protein deacetylase sirtuin 1: sirt1; NAD-dependent protein deacetylase sirtuin 3: sirt3; NAD-dependent protein deacetylase/lipoamidase sirtuin 4: sirt4; NAD-dependent protein deacetylase sirtuin 5: sirt5; NAD-dependent protein deacetylase sirtuin 6: sirt6; NAD-dependent protein deacetylase sirtuin 7: sirt7.
  NAD+ <=> NADP+. NADPH + NAD+ + H+ <=> NADP+ + NADH + H+ (R13176, EC 7.1.1.1). Catalysed by proton-translocating NAD(P)+ transhydrogenase: 109915526, 109927376.
  Nicotinamide D-ribonucleotide <=> Nicotinamide. Nicotinamide D-ribonucleotide + Diphosphate <=> Nicotinamide + 5-Phospho-alpha-D-ribose 1-diphosphate (R01271, EC 2.4.2.12). Catalysed by nicotinamide phosphoribosyltransferase: nampt1 (109916648).
  Nicotinamide D-ribonucleotide => Nicotinamide-beta-riboside. Nicotinamide D-ribonucleotide + H2O <=> Nicotinamide-beta-riboside + Orthophosphate (R02323, EC 3.1.3.5). Catalysed by 5'-nucleotidase: 109915379, 109917191, 109920523, 109925366, 109927690; 5'-nucleotidase: nt5e.
  Nicotinamide-beta-riboside <=> Nicotinamide. Nicotinamide-beta-riboside + Orthophosphate <=> Nicotinamide + alpha-D-Ribose 1-phosphate (R02294, EC 2.4.2.1). Catalysed by purine-nucleoside phosphorylase: pnp6, pnp4a.
  Nicotinamide-beta-riboside => Nicotinamide D-ribonucleotide. ATP + Nicotinamide-beta-riboside <=> ADP + Nicotinamide D-ribonucleotide (R02324, EC 2.7.1.22). Catalysed by nicotinamide/nicotinate riboside kinase: 109911406, 109928631.
